# Nutrient uptake > nitrogen assimilation > ammonium assimilation

Organism: Quercus lobata
Source: MapMan bin assignment (PLAZA 5.0)

Nutrient uptake > nitrogen assimilation > ammonium assimilation > glutamine synthetase activities (3):
GLN1.3, GS2, LOC115975984

Nutrient uptake > nitrogen assimilation > ammonium assimilation > glutamate synthase activities (2):
- LOC115952760 (ferredoxin-dependent glutamate synthase, chloroplastic)
- QL09p009601

Identifier: 25.1.4
Parent bin: Nutrient uptake > nitrogen assimilation
Child terms with annotated genes: Nutrient uptake > nitrogen assimilation > ammonium assimilation > glutamine synthetase activities (3); Nutrient uptake > nitrogen assimilation > ammonium assimilation > glutamate synthase activities (2)
